MapMan bin: Solute transport > carrier-mediated transport > CDF superfamily > CDF family > manganese cation transporter (Mn-CDF)
Species: Actinidia chinensis
Database: MapMan bin assignment (PLAZA 5.0)
Identifier: 24.2.9.2.2
Parent bin: Solute transport > carrier-mediated transport > CDF superfamily > CDF family

Genes assigned to this bin (7):
- Actinidia01585
- Actinidia02982
- Actinidia06859
- Actinidia12764
- Actinidia16274
- Actinidia22068
- Actinidia34344
